# Coenzyme metabolism > tetrahydrofolate metabolism > pterin biosynthesis > dihydroneopterin aldolase

Organism: Olea europaea
Source: MapMan bin assignment (PLAZA 5.0)

Genes assigned to this bin (1):
- Oeu020172.1

Identifier: 7.5.2.3
Parent bin: Coenzyme metabolism > tetrahydrofolate metabolism > pterin biosynthesis
